Organism: Ostreococcus lucimarinus

Inferred computationally, by protein orthology, from the curated rice pathway; names of forms and residue numbers follow that pathway's proteins.

Steps (the source gives no order):

1. Conversion of HPP to HGTA
HPP + O2 -> CO2 + HGTA
Takes place in: cytosol
Enzyme or catalyst: OSTLU_45212, 4-hydroxyphenylpyruvate dioxygenase activity (EC 1.13.11.27)
Where:
  HPP = 3-(4-hydroxyphenyl)pyruvate
  HGTA = homogentisate
Leads on, in another pathway, to: Conversion of HGTA to MPBQ

2. Tyrosine aminotransferase
L-Tyr [plastid] + 2OG [plastid stroma] -> L-Glu [plastid stroma] + p-hydroxyphenylpyruvate [plastid]
Enzyme or catalyst: OSTLU_89248 [plastid], L-tyrosine:2-oxoglutarate transaminase activity (EC 2.6.1.5)
Where:
  L-Tyr = L-tyrosine zwitterion
  2OG = 2-oxoglutarate(2-)
  L-Glu = L-glutamate(1-)
  p-hydroxyphenylpyruvate = 4-hydroxyphenylpyruvic acid

Members (2): OSTLU_45212, OSTLU_89248

Pathway: tyrosine degradation I
Plant Reactome R-OLU-1119506

Parent pathway: Amino acid catabolism